Protoporphyrin-IX biosynthesis in Moritella marina ATCC 15381

Class: Porphyrin-containing compound metabolism. Proteins placed by automatic annotation (unreviewed entries).

Sub-pathway: 5-aminolevulinate from L-glutamyl-tRNA(Glu)
Step 1 of 2: glutamyl-tRNA reductase (EC 1.2.1.70). Genes: hemA (FR932_20640, A0A5J6WTA1)
  (S)-4-amino-5-oxopentanoate + tRNA(Glu) + NADP(+) = L-glutamyl-tRNA(Glu) + NADPH + H(+) [RHEA:12344]
Step 2 of 2: glutamate-1-semialdehyde 2,1-aminomutase (EC 5.4.3.8). Genes: hemL (FR932_00805, A0A5J6WJA9)
  (S)-4-amino-5-oxopentanoate = 5-aminolevulinate [RHEA:14265]

Sub-pathway: coproporphyrinogen-III from 5-aminolevulinate
Step 1 of 4: porphobilinogen synthase (EC 4.2.1.24). Genes: hemB (FR932_17550, A0A5J6WRN9)
  2 5-aminolevulinate = porphobilinogen + 2 H2O + H(+) [RHEA:24064]
Step 2 of 4: hydroxymethylbilane synthase (EC 2.5.1.61). Genes: hemC (FR932_17500, A0A5J6WRN0)
  4 porphobilinogen + H2O = hydroxymethylbilane + 4 NH4(+) [RHEA:13185]
Step 3 of 4: uroporphyrinogen-III synthase (EC 4.2.1.75). Genes: FR932_17505 (A0A5J6WQ97)
  hydroxymethylbilane = uroporphyrinogen III + H2O [RHEA:18965]
Step 4 of 4: uroporphyrinogen decarboxylase (EC 4.1.1.37). Genes: hemE (FR932_20395, A0A5J6WPB7)
  uroporphyrinogen III + 4 H(+) = coproporphyrinogen III + 4 CO2 [RHEA:19865]

Sub-pathway: protoporphyrinogen-IX from coproporphyrinogen-III (AdoMet route)
Step 1 of 1: coproporphyrinogen dehydrogenase (EC 1.3.98.3). Genes: hemN (FR932_17285, A0A5J6WQJ2)
  coproporphyrinogen III + 2 S-adenosyl-L-methionine = protoporphyrinogen IX + 2 5'-deoxyadenosine + 2 L-methionine + 2 CO2 [RHEA:15425]

Sub-pathway: protoporphyrin-IX from protoporphyrinogen-IX
Step 1 of 1: protoporphyrinogen IX dehydrogenase (quinone) (EC 1.3.5.3). Genes: hemG (FR932_17990, A0A5J6WN64)
  protoporphyrinogen IX + 3 a ubiquinone = protoporphyrin IX + 3 a ubiquinol [RHEA:63936]
  protoporphyrinogen IX + 3 a quinone = protoporphyrin IX + 3 a quinol [RHEA:65032]
  protoporphyrinogen IX + 3 a menaquinone = protoporphyrin IX + 3 a menaquinol [RHEA:27409]
